Lipopolysaccharide biosynthesis in Flammeovirga agarivorans

Class: Bacterial outer membrane biogenesis. Proteins placed by automatic annotation (unreviewed entries).

Member: 3-deoxy-8-phosphooctulonate synthase (EC 2.5.1.55). Genes: kdsA (HGP29_02130, A0A7X8SGT4)
  D-arabinose 5-phosphate + phosphoenolpyruvate + H2O = 3-deoxy-alpha-D-manno-2-octulosonate-8-phosphate + phosphate [RHEA:14053]
